A KEGG organism pathway
Organism: Ruoffia tabacinasalis (Prokaryotes > Bacteria > Bacilli > Ruoffia)
Projected from a reference pathway through KEGG orthologs, so not all of it need apply to this organism.
Only part of this genome's gene assignments is listed here.

Reaction sequence 1:
1) Acetyl-[acyl-carrier protein] + Malonyl-[acyl-carrier protein] => Acetoacetyl-[acp]. Acetyl-[acyl-carrier protein] + Malonyl-[acyl-carrier protein] <=> Acetoacetyl-[acp] + CO2 + Acyl-carrier protein (R04355, EC 2.3.1.179). Catalysed by 3-oxoacyl-[acyl-carrier-protein] synthase II: fabF (VQP54_11630).
2) Acetoacetyl-[acp] <=> (3R)-3-Hydroxybutanoyl-[acyl-carrier protein]. (3R)-3-Hydroxybutanoyl-[acyl-carrier protein] + NADP+ <=> Acetoacetyl-[acp] + NADPH + H+ (R04533, EC 1.1.1.100). Catalysed by 3-oxoacyl-[acyl-carrier protein] reductase: fabG (VQP54_11625).
3) (3R)-3-Hydroxybutanoyl-[acyl-carrier protein] <=> But-2-enoyl-[acyl-carrier protein]. (3R)-3-Hydroxybutanoyl-[acyl-carrier protein] <=> But-2-enoyl-[acyl-carrier protein] + H2O (R04428, EC 4.2.1.59). Catalysed by 3-hydroxyacyl-[acyl-carrier-protein] dehydratase: fabZ (VQP54_11640).
4) But-2-enoyl-[acyl-carrier protein] <=> Butyryl-[acp]. Butyryl-[acp] + NAD+ <=> But-2-enoyl-[acyl-carrier protein] + NADH + H+ (R04429, EC 1.3.1.9). Catalysed by enoyl-[acyl-carrier protein] reductase II: fabK (VQP54_11615).
5) Butyryl-[acp] + Malonyl-[acyl-carrier protein] => 3-Oxohexanoyl-[acp]. Butyryl-[acp] + Malonyl-[acyl-carrier protein] <=> 3-Oxohexanoyl-[acp] + CO2 + Acyl-carrier protein (R04952, EC 2.3.1.179). Catalysed by 3-oxoacyl-[acyl-carrier-protein] synthase II: fabF.
6) 3-Oxohexanoyl-[acp] <=> (3R)-3-Hydroxyhexanoyl-[acyl-carrier protein]. (3R)-3-Hydroxyhexanoyl-[acyl-carrier protein] + NADP+ <=> 3-Oxohexanoyl-[acp] + NADPH + H+ (R04953, EC 1.1.1.100). Catalysed by 3-oxoacyl-[acyl-carrier protein] reductase: fabG.
7) (3R)-3-Hydroxyhexanoyl-[acyl-carrier protein] <=> trans-Hex-2-enoyl-[acp]. (3R)-3-Hydroxyhexanoyl-[acyl-carrier protein] <=> trans-Hex-2-enoyl-[acp] + H2O (R04954, EC 4.2.1.59). Catalysed by 3-hydroxyacyl-[acyl-carrier-protein] dehydratase: fabZ.
8) trans-Hex-2-enoyl-[acp] <=> Hexanoyl-[acp]. Hexanoyl-[acp] + NAD+ <=> trans-Hex-2-enoyl-[acp] + NADH + H+ (R04955, EC 1.3.1.9). Catalysed by enoyl-[acyl-carrier protein] reductase II: fabK.
9) Hexanoyl-[acp] + Malonyl-[acyl-carrier protein] => 3-Oxooctanoyl-[acp]. Hexanoyl-[acp] + Malonyl-[acyl-carrier protein] <=> 3-Oxooctanoyl-[acp] + CO2 + Acyl-carrier protein (R04957, EC 2.3.1.179). Catalysed by 3-oxoacyl-[acyl-carrier-protein] synthase II: fabF.
10) 3-Oxooctanoyl-[acp] <=> (3R)-3-Hydroxyoctanoyl-[acyl-carrier protein]. (3R)-3-Hydroxyoctanoyl-[acyl-carrier protein] + NADP+ <=> 3-Oxooctanoyl-[acp] + NADPH + H+ (R04536, EC 1.1.1.100). Catalysed by 3-oxoacyl-[acyl-carrier protein] reductase: fabG.
11) (3R)-3-Hydroxyoctanoyl-[acyl-carrier protein] <=> trans-Oct-2-enoyl-[acp]. (3R)-3-Hydroxyoctanoyl-[acyl-carrier protein] <=> trans-Oct-2-enoyl-[acp] + H2O (R04537, EC 4.2.1.59). Catalysed by 3-hydroxyacyl-[acyl-carrier-protein] dehydratase: fabZ.
12) trans-Oct-2-enoyl-[acp] <=> Octanoyl-[acp]. Octanoyl-[acp] + NAD+ <=> trans-Oct-2-enoyl-[acp] + NADH + H+ (R04958, EC 1.3.1.9). Catalysed by enoyl-[acyl-carrier protein] reductase II: fabK.
13) Octanoyl-[acp] + Malonyl-[acyl-carrier protein] => 3-Oxodecanoyl-[acp]. Octanoyl-[acp] + Malonyl-[acyl-carrier protein] <=> 3-Oxodecanoyl-[acp] + CO2 + Acyl-carrier protein (R04960, EC 2.3.1.179). Catalysed by 3-oxoacyl-[acyl-carrier-protein] synthase II: fabF.
14) 3-Oxodecanoyl-[acp] <=> (3R)-3-Hydroxydecanoyl-[acyl-carrier protein]. (3R)-3-Hydroxydecanoyl-[acyl-carrier protein] + NADP+ <=> 3-Oxodecanoyl-[acp] + NADPH (R04534, EC 1.1.1.100). Catalysed by 3-oxoacyl-[acyl-carrier protein] reductase: fabG.
15) (3R)-3-Hydroxydecanoyl-[acyl-carrier protein] <=> trans-Dec-2-enoyl-[acp]. (3R)-3-Hydroxydecanoyl-[acyl-carrier protein] <=> trans-Dec-2-enoyl-[acp] + H2O (R04535, EC 4.2.1.59). Catalysed by 3-hydroxyacyl-[acyl-carrier-protein] dehydratase: fabZ.
16) trans-Dec-2-enoyl-[acp] <=> Decanoyl-[acp]. Decanoyl-[acp] + NAD+ <=> trans-Dec-2-enoyl-[acp] + NADH + H+ (R04961, EC 1.3.1.9). Catalysed by enoyl-[acyl-carrier protein] reductase II: fabK.
17) Decanoyl-[acp] + Malonyl-[acyl-carrier protein] => 3-Oxododecanoyl-[acp]. Decanoyl-[acp] + Malonyl-[acyl-carrier protein] <=> 3-Oxododecanoyl-[acp] + CO2 + Acyl-carrier protein (R04963, EC 2.3.1.179). Catalysed by 3-oxoacyl-[acyl-carrier-protein] synthase II: fabF.
18) 3-Oxododecanoyl-[acp] <=> (3R)-3-Hydroxydodecanoyl-[acyl-carrier protein]. (3R)-3-Hydroxydodecanoyl-[acyl-carrier protein] + NADP+ <=> 3-Oxododecanoyl-[acp] + NADPH + H+ (R04964, EC 1.1.1.100). Catalysed by 3-oxoacyl-[acyl-carrier protein] reductase: fabG.
19) (3R)-3-Hydroxydodecanoyl-[acyl-carrier protein] <=> trans-Dodec-2-enoyl-[acp]. (3R)-3-Hydroxydodecanoyl-[acyl-carrier protein] <=> trans-Dodec-2-enoyl-[acp] + H2O (R04965, EC 4.2.1.59). Catalysed by 3-hydroxyacyl-[acyl-carrier-protein] dehydratase: fabZ.
20) trans-Dodec-2-enoyl-[acp] <=> Dodecanoyl-[acyl-carrier protein]. Dodecanoyl-[acyl-carrier protein] + NAD+ <=> trans-Dodec-2-enoyl-[acp] + NADH + H+ (R04724, EC 1.3.1.9). Catalysed by enoyl-[acyl-carrier protein] reductase II: fabK.
21) Dodecanoyl-[acyl-carrier protein] + Malonyl-[acyl-carrier protein] => 3-Oxotetradecanoyl-[acp]. Dodecanoyl-[acyl-carrier protein] + Malonyl-[acyl-carrier protein] <=> 3-Oxotetradecanoyl-[acp] + CO2 + Acyl-carrier protein (R04726, EC 2.3.1.179). Catalysed by 3-oxoacyl-[acyl-carrier-protein] synthase II: fabF.
22) 3-Oxotetradecanoyl-[acp] <=> (3R)-3-Hydroxytetradecanoyl-[acyl-carrier protein]. (3R)-3-Hydroxytetradecanoyl-[acyl-carrier protein] + NADP+ <=> 3-Oxotetradecanoyl-[acp] + NADPH + H+ (R04566, EC 1.1.1.100). Catalysed by 3-oxoacyl-[acyl-carrier protein] reductase: fabG.
23) (3R)-3-Hydroxytetradecanoyl-[acyl-carrier protein] <=> trans-Tetradec-2-enoyl-[acp]. (3R)-3-Hydroxytetradecanoyl-[acyl-carrier protein] <=> trans-Tetradec-2-enoyl-[acp] + H2O (R04568, EC 4.2.1.59). Catalysed by 3-hydroxyacyl-[acyl-carrier-protein] dehydratase: fabZ.
24) trans-Tetradec-2-enoyl-[acp] <=> Tetradecanoyl-[acp]. Tetradecanoyl-[acp] + NAD+ <=> trans-Tetradec-2-enoyl-[acp] + NADH + H+ (R04966, EC 1.3.1.9). Catalysed by enoyl-[acyl-carrier protein] reductase II: fabK.
25) Tetradecanoyl-[acp] + Malonyl-[acyl-carrier protein] => 3-Oxohexadecanoyl-[acp]. Tetradecanoyl-[acp] + Malonyl-[acyl-carrier protein] <=> 3-Oxohexadecanoyl-[acp] + CO2 + Acyl-carrier protein (R04968, EC 2.3.1.179). Catalysed by 3-oxoacyl-[acyl-carrier-protein] synthase II: fabF.
26) 3-Oxohexadecanoyl-[acp] <=> (3R)-3-Hydroxypalmitoyl-[acyl-carrier protein]. (3R)-3-Hydroxypalmitoyl-[acyl-carrier protein] + NADP+ <=> 3-Oxohexadecanoyl-[acp] + NADPH + H+ (R04543, EC 1.1.1.100). Catalysed by 3-oxoacyl-[acyl-carrier protein] reductase: fabG.
27) (3R)-3-Hydroxypalmitoyl-[acyl-carrier protein] <=> trans-Hexadec-2-enoyl-[acp]. (3R)-3-Hydroxypalmitoyl-[acyl-carrier protein] <=> trans-Hexadec-2-enoyl-[acp] + H2O (R04544, EC 4.2.1.59). Catalysed by 3-hydroxyacyl-[acyl-carrier-protein] dehydratase: fabZ.
28) trans-Hexadec-2-enoyl-[acp] <=> Hexadecanoyl-[acp]. Hexadecanoyl-[acp] + NAD+ <=> trans-Hexadec-2-enoyl-[acp] + NADH + H+ (R04969, EC 1.3.1.9). Catalysed by enoyl-[acyl-carrier protein] reductase II: fabK.

Further reactions:
- Acetyl-CoA <=> Malonyl-CoA. ATP + Acetyl-CoA + HCO3- <=> ADP + Orthophosphate + Malonyl-CoA (R00742, EC 6.4.1.2). Catalysed by acetyl-CoA carboxylase carboxyl transferase subunit beta: accD (VQP54_11650); acetyl-CoA carboxylase biotin carboxyl carrier protein: accB (VQP54_11635).
- Acyl-[acyl-carrier protein] + Malonyl-[acyl-carrier protein] => 3-Oxoacyl-[acyl-carrier protein]. Acyl-[acyl-carrier protein] + Malonyl-[acyl-carrier protein] <=> 3-Oxoacyl-[acyl-carrier protein] + CO2 + Acyl-carrier protein (R02768, EC 2.3.1.179). Catalysed by 3-oxoacyl-[acyl-carrier-protein] synthase II: fabF.
- 3-Oxoacyl-[acyl-carrier protein] <=> (3R)-3-Hydroxyacyl-[acyl-carrier protein]. (3R)-3-Hydroxyacyl-[acyl-carrier protein] + NADP+ <=> 3-Oxoacyl-[acyl-carrier protein] + NADPH + H+ (R02767, EC 1.1.1.100). Catalysed by 3-oxoacyl-[acyl-carrier protein] reductase: fabG.
- (3R)-3-Hydroxyacyl-[acyl-carrier protein] <=> trans-2,3-Dehydroacyl-[acyl-carrier protein]. (3R)-3-Hydroxyacyl-[acyl-carrier protein] <=> trans-2,3-Dehydroacyl-[acyl-carrier protein] + H2O (R10208, EC 4.2.1.59). Catalysed by 3-hydroxyacyl-[acyl-carrier-protein] dehydratase: fabZ.
- trans-2,3-Dehydroacyl-[acyl-carrier protein] <=> Acyl-[acyl-carrier protein]. Acyl-[acyl-carrier protein] + NAD+ <=> trans-2,3-Dehydroacyl-[acyl-carrier protein] + NADH + H+ (R01403, EC 1.3.1.9). Catalysed by enoyl-[acyl-carrier protein] reductase II: fabK.
- Hexadecanoyl-[acp] + Malonyl-[acyl-carrier protein] => 3-Oxostearoyl-[acp]. Hexadecanoyl-[acp] + Malonyl-[acyl-carrier protein] <=> 3-Oxostearoyl-[acp] + Acyl-carrier protein + CO2 (R07762, EC 2.3.1.179). Catalysed by 3-oxoacyl-[acyl-carrier-protein] synthase II: fabF.
- 3-Oxostearoyl-[acp] <=> (3R)-3-Hydroxyoctadecanoyl-[acyl-carrier protein]. 3-Oxostearoyl-[acp] + NADPH + H+ <=> (3R)-3-Hydroxyoctadecanoyl-[acyl-carrier protein] + NADP+ (R07763, EC 1.1.1.100). Catalysed by 3-oxoacyl-[acyl-carrier protein] reductase: fabG.
- (3R)-3-Hydroxyoctadecanoyl-[acyl-carrier protein] <=> (2E)-Octadecenoyl-[acp]. (3R)-3-Hydroxyoctadecanoyl-[acyl-carrier protein] <=> (2E)-Octadecenoyl-[acp] + H2O (R07764, EC 2.3.1.-, 4.2.1.-). Catalysed by 3-hydroxyacyl-[acyl-carrier-protein] dehydratase: fabZ.
- (2E)-Octadecenoyl-[acp] <=> Octadecanoyl-[acyl-carrier protein]. (2E)-Octadecenoyl-[acp] + NADH + H+ <=> Octadecanoyl-[acyl-carrier protein] + NAD+ (R07765, EC 1.3.1.9). Catalysed by enoyl-[acyl-carrier protein] reductase II: fabK.

The pathway described above: Fatty acid biosynthesis - Ruoffia tabacinasalis
KEGG pathway rtf00061
Class: Metabolism > Lipid metabolism

Modules complete in this genome:
- Fatty acid biosynthesis, elongation (M00083)
